# Fusobacterium sp. oral taxon C10 isolate NCTC15132

Carbohydrate-active enzymes of this genome, by CAZy family (locus or protein name [GenBank protein]).
Taxonomy ID: 712291
Lineage: cellular organisms; Bacteria; Fusobacteriati; Fusobacteriota; Fusobacteriia; Fusobacteriales; Fusobacteriaceae; Fusobacterium; unclassified Fusobacterium
Glycoside Hydrolases (GH) in 6 proteins; GlycosylTransferases (GT) in 23 proteins; Carbohydrate Esterases (CE) in 3 proteins; Carbohydrate-Binding Modules (CBM) in 3 proteins

GH23 (1): NCTC15132_03495 [CAN2325943.1]
GH73 (1): NCTC15132_08100 [CAN2326805.1]
GH77 (1): NCTC15132_00840 (MalQ) [CAN2325413.1]
GH191 (1): NCTC15132_02850 [CAN2325814.1]
GT1 (1): NCTC15132_08310 [CAN2326847.1]
GT2 (3): NCTC15132_08320 (BcsA) [CAN2326849.1]; NCTC15132_02320 [CAN2325709.1]; NCTC15132_01395 (WcaA) [CAN2325524.1]
GT4 (2): NCTC15132_03025 [CAN2325849.1]; NCTC15132_07440 (WbuB) [CAN2326673.1]
GT4+CE4 (1): NCTC15132_09365 [CAN2327053.1]
GT5 (1): NCTC15132_00815 (GlgA) [CAN2325408.1]
GT9 (5): NCTC15132_10805 [CAN2327337.1]; NCTC15132_03020 [CAN2325848.1]; NCTC15132_02330 (WaaF) [CAN2325711.1]; NCTC15132_02340 (RfaF) [CAN2325713.1]; NCTC15132_02325 [CAN2325710.1]
GT19 (1): NCTC15132_00035 (LpxB) [CAN2325252.1]
GT28 (1): NCTC15132_04450 (MurG) [CAN2326124.1]
GT30 (1): NCTC15132_08025 (TrmB) [CAN2326790.1]
GT35 (1): NCTC15132_00835 (GlgP) [CAN2325412.1]
GT51 (2): NCTC15132_11460 (PbpC) [CAN2327467.1]; NCTC15132_02230 (MrcB) [CAN2325691.1]
GT104 (1): NCTC15132_11275 (EarP) [CAN2327431.1]
GT119 (2): NCTC15132_06585 (FtsW) [CAN2326528.1]; NCTC15132_02445 (RodA) [CAN2325734.1]
GT121 (1): NCTC15132_03040 [CAN2325852.1]
CE9 (1): NCTC15132_01080 (NagA) [CAN2325461.1]
CE11 (1): NCTC15132_00015 (LpxC) [CAN2325248.1]
CBM48+GH13 (2): NCTC15132_01185 [CAN2325482.1]; NCTC15132_00830 (GlgB) [CAN2325411.1]
CBM50+CBM50 (1): NCTC15132_02770 (NlpD) [CAN2325798.1]